Phosphatidylinositol phosphate biosynthesis in Antrihabitans cavernicola

Class: Phospholipid metabolism. Proteins placed by automatic annotation (unreviewed entries).

Member. Genes: FOY51_08590 (A0A5A7SFP2)
  a CDP-1,2-diacyl-sn-glycerol + 1D-myo-inositol 3-phosphate = a 1,2-diacyl-sn-glycero-3-phospho-(1D-myo-inositol-3-phosphate) + CMP + H(+) [RHEA:60504]
  1,2-di-(9Z-octadecenoyl)-sn-glycero-3-cytidine-5'-diphosphate + 1D-myo-inositol 3-phosphate = 1,2-di-(9Z-octadecenoyl)-sn-glycero-3-phospho-(1D-myo-inositol-3-phosphate) + CMP + H(+) [RHEA:61216]
